Corynebacterium-Pseudopelargi (paromita98/RECONSTRUCTION-OF-GENOME-SCALE-METABOLIC-MODEL): glutaryl-CoA degradation
Organism: Corynebacterium pseudopelargi
25 reactions.

1. Acetyl-CoA:acetyl-CoA C-acetyltransferase (rxn00178_c0), EC 2.3.1.16, 2.3.1.9
   2 Acetyl-CoA ⇌ CoA + Acetoacetyl-CoA  (cytosol)

2. (S)-3-Hydroxybutanoyl-CoA:NAD+ oxidoreductase (rxn01451_c0), EC 1.1.1.35
   NAD + (S)-3-Hydroxybutyryl-CoA ⇌ H+ + NADH + Acetoacetyl-CoA  (cytosol)

3. butanoyl-CoA:acetyl-CoA C-butanoyltransferase (rxn00874_c0), EC 2.3.1.16, 2.3.1.9
   Acetyl-CoA + Butyryl-CoA ⇌ CoA + 3-Oxohexanoyl-CoA  (cytosol)

4. (S)-Hydroxyhexanoyl-CoA:NAD+ oxidoreductase (rxn03249_c0), EC 1.1.1.35
   NAD + (S)-Hydroxyhexanoyl-CoA ⇌ H+ + NADH + 3-Oxohexanoyl-CoA  (cytosol)

5. Glutaryl-CoA:(acceptor) 2,3-oxidoreductase (decarboxylating) (rxn01802_c0), EC 1.3.8.6
   H+ + FAD + Glutaryl-CoA → CO2 + Crotonyl-CoA + FADH2  (cytosol)

6. (S)-3-Hydroxybutanoyl-CoA hydro-lyase (rxn02167_c0), EC 4.2.1.150
   (S)-3-Hydroxybutyryl-CoA ⇌ H2O + Crotonyl-CoA  (cytosol)

7. (3R)-3-Hydroxybutanoyl-CoA hydro-lyase (rxn02168_c0), EC 4.2.1.150
   (R)-3-Hydroxybutanoyl-CoA ⇌ H2O + Crotonyl-CoA  (cytosol)

8. rxn03874 (rxn03874_c0), EC 4.2.1.150
   H2O + H+ + Crotonyl-CoA ⇌ 3-Hydroxybutanoyl-CoA  (cytosol)

9. (S)-3-Hydroxyhexadecanoyl-CoA:NAD+ oxidoreductase (rxn03239_c0), EC 1.1.1.35
   NAD + (S)-3-Hydroxyhexadecanoyl-CoA ⇌ H+ + NADH + 3-Oxopalmitoyl-CoA  (cytosol)

10. (S)-3-Hydroxydodecanoyl-CoA:NAD+ oxidoreductase (rxn03242_c0), EC 1.1.1.35
   NAD + (S)-3-Hydroxydodecanoyl-CoA ⇌ H+ + NADH + 3-Oxododecanoyl-CoA  (cytosol)

11. (S)-Hydroxydecanoyl-CoA:NAD+ oxidoreductase (rxn03244_c0), EC 1.1.1.35
   NAD + (S)-Hydroxydecanoyl-CoA ⇌ H+ + NADH + 3-Oxodecanoyl-CoA  (cytosol)

12. (S)-Hydroxyoctanoyl-CoA:NAD+ oxidoreductase (rxn03246_c0), EC 1.1.1.35
   NAD + (S)-Hydroxyoctanoyl-CoA ⇌ H+ + NADH + 3-Oxooctanoyl-CoA  (cytosol)

13. 3alpha,7alpha,24-trihydroxy-5beta-cholestanoyl-CoA:NAD+ oxidoreductase (rxn03287_c0), EC 1.1.1.35
   NAD + 3alpha,7alpha,24-Trihydroxy-5beta-cholestanoyl-CoA ⇌ H+ + NADH + 3alpha,7alpha-Dihydroxy-5beta-24-oxocholestanoyl-CoA  (cytosol)

14. 3alpha,7alpha,12alpha,24-tetrahydroxy-5beta-cholestanoyl-CoA:NAD+ oxidoreductase (rxn03289_c0), EC 1.1.1.35
   NAD + 3alpha,7alpha,12alpha,24-Tetrahydroxy-5beta-cholestanoyl-CoA ⇌ H+ + NADH + 3alpha,7alpha,12alpha-Trihydroxy-5beta-24-oxocholestanoyl-CoA  (cytosol)

15. 3alpha,7alpha,12alpha,24-tetrahydroxy-5beta-cholestanoyl-CoA:NAD+ oxidoreductase (rxn15495_c0), EC 1.1.1.35
   NAD + (24R,25R)-3alpha,7alpha,12alpha,24-Tetrahydroxy-5beta-cholestan-26- oyl-CoA ⇌ H+ + NADH + 3alpha,7alpha,12alpha-Trihydroxy-5beta-24-oxocholestanoyl-CoA  (cytosol)

16. (3S)-3-Hydroxyacyl-CoA:NAD+ oxidoreductase (rxn03860_c0), EC 1.1.1.35
   NAD + (Hydroxymethylphenyl)succinyl-CoA ⇌ H+ + NADH + Benzoylsuccinyl-CoA  (cytosol)

17. (S)-3-hydroxyacyl-CoA:NAD+ oxidoreductase (rxn04750_c0), EC 1.1.1.35
   H+ + NADH + 3-Oxoadipyl-CoA → NAD + (3S)-3-Hydroxyadipyl-CoA  (cytosol)

18. (3S)-3-Hydroxyacyl-CoA:NAD+ oxidoreductase (rxn06037_c0), EC 1.1.1.35
   NAD + (S)-3-Hydroxyacyl-CoA ⇌ H+ + NADH + 3-Oxoacyl-CoA  (cytosol)

19. (S)-3-Hydroxytetradecanoyl-CoA:NAD+ oxidoreductase (rxn06777_c0), EC 1.1.1.35
   H+ + NADH + 3-Oxotetradecanoyl-CoA → NAD + (S)-3-Hydroxytetradecanoyl-CoA  (cytosol)

20. rxn07680 (rxn07680_c0), EC 1.1.1.35
   NAD + 3-Hydroxy-OPC8-CoA ⇌ H+ + NADH + 3-Oxo-OPC8-CoA  (cytosol)

21. rxn07684 (rxn07684_c0), EC 1.1.1.35
   NAD + 3-Hydroxy-OPC6-CoA ⇌ H+ + NADH + 3-Oxo-OPC6-CoA  (cytosol)

22. rxn07688 (rxn07688_c0), EC 1.1.1.35
   NAD + 3-Hydroxy-OPC4-CoA ⇌ H+ + NADH + 3-Oxo-OPC4-CoA  (cytosol)

23. 3-hydroxy-5-methylhex-4-enoyl-CoA:NAD+ oxidoreductase (rxn07883_c0), EC 1.1.1.35
   NAD + 3-Hydroxy-5-methylhex-4-enoyl-CoA ⇌ H+ + NADH + 5-Methyl-3-oxo-4-hexenoyl-CoA  (cytosol)

24. 3-hydroxyacyl-CoA dehydrogenase (3-oxooctadecanoyl-CoA) (rxn08700_c0), EC 1.1.1.35
   NAD + (S)-3-Hydroxyoctadecanoyl-CoA → H+ + NADH + 3-Oxostearoyl-CoA  (cytosol)

25. 3-Hydroxy-2-methylpropanoate:NAD+ oxidoreductase (rxn15510_c0), EC 1.1.1.35
   NAD + (2R)-3-hydroxy-2-methylpropanoate ⇌ H+ + NADH + (2S)-2-methyl-3-oxopropanoate  (cytosol)